IMP biosynthesis via salvage pathway in Acidithrix ferrooxidans

Class: Purine metabolism. Proteins placed by automatic annotation (unreviewed entries).

Sub-pathway: IMP from hypoxanthine
Step 1 of 1: hypoxanthine phosphoribosyltransferase (EC 2.4.2.8). Genes: hpt (AXFE_10640, A0A0D8HJ70)
  GMP + diphosphate = guanine + 5-phospho-alpha-D-ribose 1-diphosphate [RHEA:25424]
  IMP + diphosphate = hypoxanthine + 5-phospho-alpha-D-ribose 1-diphosphate [RHEA:17973]
